L-arginine biosynthesis in Qingshengfaniella alkalisoli

Class: Amino-acid biosynthesis. Proteins placed by automatic annotation (unreviewed entries).

Sub-pathway: N(2)-acetyl-L-ornithine from L-glutamate
Step 1 of 4: amino-acid N-acetyltransferase (EC 2.3.1.1); glutamate N-acetyltransferase (EC 2.3.1.35). Genes: argJ (FPZ52_17420, A0A5B8IBA6)
  L-glutamate + acetyl-CoA = N-acetyl-L-glutamate + CoA + H(+) [RHEA:24292]
  N(2)-acetyl-L-ornithine + L-glutamate = N-acetyl-L-glutamate + L-ornithine [RHEA:15349]
Step 2 of 4: acetylglutamate kinase (EC 2.7.2.8). Genes: argB (FPZ52_09640, A0A5B8IAJ3)
  N-acetyl-L-glutamate + ATP = N-acetyl-L-glutamyl 5-phosphate + ADP [RHEA:14629]
Step 3 of 4: N-acetyl-gamma-glutamyl-phosphate reductase (EC 1.2.1.38). Genes: argC (FPZ52_05850, A0A5B8IUT9)
  N-acetyl-L-glutamate 5-semialdehyde + phosphate + NADP(+) = N-acetyl-L-glutamyl 5-phosphate + NADPH + H(+) [RHEA:21588]
Step 4 of 4: acetylornithine transaminase (EC 2.6.1.11). Genes: argD (FPZ52_09475, A0A5B8I9T3)
  N(2)-acetyl-L-ornithine + 2-oxoglutarate = N-acetyl-L-glutamate 5-semialdehyde + L-glutamate [RHEA:18049]

Sub-pathway: carbamoyl phosphate from bicarbonate
Step 1 of 1: carbamoyl-phosphate synthase (glutamine-hydrolyzing) (EC 6.3.5.5). Genes: carA (FPZ52_05325, A0A5B8I6M9)
  hydrogencarbonate + L-glutamine + 2 ATP + H2O = carbamoyl phosphate + L-glutamate + 2 ADP + phosphate + 2 H(+) [RHEA:18633]
  L-glutamine + H2O = L-glutamate + NH4(+) [RHEA:15889]
Step 1 of 1: carbamoyl-phosphate synthase (glutamine-hydrolyzing) (EC 6.3.5.5); carbamoyl-phosphate synthase (ammonia) (EC 6.3.4.16). Genes: carB (FPZ52_09565, A0A5B8IUP5)
  hydrogencarbonate + L-glutamine + 2 ATP + H2O = carbamoyl phosphate + L-glutamate + 2 ADP + phosphate + 2 H(+) [RHEA:18633]
  hydrogencarbonate + NH4(+) + 2 ATP = carbamoyl phosphate + 2 ADP + phosphate + 2 H(+) [RHEA:18029]

Sub-pathway: L-arginine from L-ornithine and carbamoyl phosphate
Step 2 of 3: argininosuccinate synthase (EC 6.3.4.5). Genes: argG (FPZ52_10245, A0A5B8IZB7)
  L-citrulline + L-aspartate + ATP = 2-(N(omega)-L-arginino)succinate + AMP + diphosphate + H(+) [RHEA:10932]
Step 3 of 3: argininosuccinate lyase (EC 4.3.2.1). Genes: argH (FPZ52_02455, A0A5B8IUP9), argH (FPZ52_13360, A0A5B8IY49)
  2-(N(omega)-L-arginino)succinate = fumarate + L-arginine [RHEA:24020]
